Organism: Homo sapiens
Modification: phosphorylation
Evidence: text mining, prediction, high-throughput screens or automatic expansion of pathway diagrams; not curated as such by hand; the effect may be indirect

Proteins and sites reported downstream:
GSK3B: Ser9 [REACH; PMID 25909283]

Upstream protein: FBLN5
Protein name: Fibulin-5